Transport, extracellular in Stenotrophomonas acidaminiphila ZAC14D2 NAIMI4 2
Subsystem of EMBL GEMs Stenotrophomonas acidaminiphila ZAC14D2 NAIMI4 2, a genome-scale metabolic model of Stenotrophomonas acidaminiphila ZAC14D2 NAIMI4 2. It holds 37 reactions and 21 genes.
The model file names no subsystems; reactions are grouped by the subsystem or pathway that their identifiers have in BiGG, VMH, KEGG or MetaCyc, so a group may be only a fragment of its pathway.

1. 4 aminobutyrate reversible transport in via proton symport (ABUTt2r)
   4-Aminobutanoate [extracellular space] + H+ [extracellular space] <-> 4-Aminobutanoate [cytosol] + H+ [cytosol]
   Genes: WP_054668238.1

2. Acetaldehyde reversible transport (ACALDt)
   Acetaldehyde [extracellular space] <-> Acetaldehyde [cytosol]
   Genes: none (spontaneous)

3. L alanine reversible transport via proton symport (ALAt2r)
   L-Alanine [extracellular space] + H+ [extracellular space] <-> L-Alanine [cytosol] + H+ [cytosol]
   Genes: WP_054667283.1

4. L arganine reversible transport via proton symport (ARGt2r)
   L-Arginine [extracellular space] + H+ [extracellular space] -> L-Arginine [cytosol] + H+ [cytosol]
   Genes: WP_054666038.1 or WP_054666041.1

5. Aspartate transport via proton symport (2 H) (ASPt2_2)
   L-Aspartate [extracellular space] + 2 H+ [extracellular space] -> L-Aspartate [cytosol] + 2 H+ [cytosol]
   Genes: WP_054666683.1

6. Benzoate transport (diffusion) (BZt)
   Benzoate [extracellular space] <-> Benzoate [cytosol]
   Genes: none (spontaneous)

7. Choline transport via proton symport (CHLt2)
   Choline [extracellular space] + H+ [extracellular space] <-> Choline [cytosol] + H+ [cytosol]

8. CO2 transporter via diffusion (CO2t)
   CO2 [extracellular space] <-> CO2 [cytosol]
   Genes: none (spontaneous)

9. Deoxyadenosine transport in via proton symport (DADNt2)
   Deoxyadenosine [extracellular space] + H+ [extracellular space] -> Deoxyadenosine [cytosol] + H+ [cytosol]
   Genes: F0P95_RS17225

10. Deoxycytidine transport in via proton symport (DCYTt2)
   Deoxycytidine [extracellular space] + H+ [extracellular space] -> Deoxycytidine [cytosol] + H+ [cytosol]
   Genes: F0P95_RS17225

11. D lactate transport via proton symport (D_LACt2)
   H+ [extracellular space] + D-Lactate [extracellular space] <-> H+ [cytosol] + D-Lactate [cytosol]
   Genes: WP_054668176.1

12. Deoxyuridine transport in via proton symport (DURIt2)
   Deoxyuridine [extracellular space] + H+ [extracellular space] -> Deoxyuridine [cytosol] + H+ [cytosol]
   Genes: F0P95_RS17225

13. Ethanolamine transport via diffusion  extracellular (ETHAt)
   Ethanolamine [extracellular space] <-> Ethanolamine [cytosol]

14. Fumarate transport via proton symport (2 H) (FUMt2_2)
   Fumarate [extracellular space] + 2 H+ [extracellular space] -> Fumarate [cytosol] + 2 H+ [cytosol]
   Genes: WP_054666683.1

15. D-glucose transport in via proton symport (GLCt2)
   D-Glucose [extracellular space] + H+ [extracellular space] -> D-Glucose [cytosol] + H+ [cytosol]
   Genes: WP_054661542.1

16. Glycolate transport via proton symport, reversible (GLYCLTt2r)
   Glycolate [extracellular space] + H+ [extracellular space] <-> Glycolate [cytosol] + H+ [cytosol]
   Genes: WP_054668176.1

17. H2O transport via diffusion (H2Ot)
   H2O [extracellular space] <-> H2O [cytosol]
   Genes: WP_054664094.1 (can also be spontaneous)

18. H2St
   Hydrogen sulfide [extracellular space] <-> Hydrogen sulfide [cytosol]
   Genes: none (spontaneous)

19. Lactose transport via proton symport (LCTSt)
   H+ [extracellular space] + Lactose [extracellular space] <-> H+ [cytosol] + Lactose [cytosol]

20. L lactate reversible transport via proton symport (L_LACt2r)
   H+ [extracellular space] + L-Lactate [extracellular space] <-> H+ [cytosol] + L-Lactate [cytosol]
   Genes: WP_054668176.1

21. Malate transport via proton symport (2 H) (MALt2_2)
   2 H+ [extracellular space] + L-Malate [extracellular space] -> 2 H+ [cytosol] + L-Malate [cytosol]
   Genes: WP_054666683.1

22. Melibiose transport in via symport (MELIBt2)
   H+ [extracellular space] + Melibiose [extracellular space] -> H+ [cytosol] + Melibiose [cytosol]

23. Sodium proton antiporter  HNA is 11 (NAt3_1)
   Sodium [cytosol] + H+ [extracellular space] -> H+ [cytosol] + Sodium [extracellular space]
   Genes: WP_054661884.1 or WP_054667858.1 or WP_054667861.1 or F0P95_RS01485 or WP_054667864.1 or WP_054667865.1

24. Ammonia reversible transport (NH4t)
   Ammonium [extracellular space] <-> Ammonium [cytosol]
   Genes: WP_054662205.1 (can also be spontaneous)

25. NMN permease (NMNP)
   NMN [extracellular space] -> NMN [cytosol]
   Genes: WP_054661361.1

26. O2 transport  diffusion (O2t)
   O2 [extracellular space] <-> O2 [cytosol]
   Genes: none (spontaneous)

27. Phosphate reversible transport via symport (PIt2r)
   H+ [extracellular space] + Phosphate [extracellular space] <-> H+ [cytosol] + Phosphate [cytosol]
   Genes: WP_054664727.1

28. Na+/Proline-L symporter (PROt4)
   Sodium [extracellular space] + L-Proline [extracellular space] -> Sodium [cytosol] + L-Proline [cytosol]
   Genes: WP_054666639.1

29. Pyridoxine transport via diffusion (PYDXNtr)
   Pyridoxine [extracellular space] <-> Pyridoxine [cytosol]

30. L-serine via sodium symport (SERt4)
   Sodium [extracellular space] + L-Serine [extracellular space] -> Sodium [cytosol] + L-Serine [cytosol]
   Genes: WP_054664465.1

31. SO4t4 2 (SO4t4_2)
   2 Sodium [extracellular space] + Sulfate [extracellular space] -> 2 Sodium [cytosol] + Sulfate [cytosol]
   Genes: WP_054667273.1

32. Spermidine transport out via proton antiport (SPMDt3)
   Spermidine [cytosol] + H+ [extracellular space] -> H+ [cytosol] + Spermidine [extracellular space]

33. Succinate transport via proton symport (2 H) (SUCCt2_2)
   2 H+ [extracellular space] + Succinate [extracellular space] -> 2 H+ [cytosol] + Succinate [cytosol]
   Genes: WP_054666683.1

34. Succinate transport via proton symport (SUCCt2r)
   H+ [extracellular space] + Succinate [extracellular space] <-> H+ [cytosol] + Succinate [cytosol]

35. L-threonine  via sodium symport (THRt4)
   Sodium [extracellular space] + L-Threonine [extracellular space] -> Sodium [cytosol] + L-Threonine [cytosol]
   Genes: WP_054664465.1

36. Urea transport via facilitate diffusion (UREAt)
   Urea [extracellular space] <-> Urea [cytosol]

37. Uridine transport in via proton symport (URIt2)
   H+ [extracellular space] + Uridine [extracellular space] -> H+ [cytosol] + Uridine [cytosol]
   Genes: F0P95_RS17225

Genes: WP_054668238.1, WP_054667283.1, WP_054666038.1, WP_054666041.1, WP_054666683.1, F0P95_RS17225, WP_054668176.1, WP_054661542.1, WP_054664094.1, WP_054661884.1, WP_054667858.1, WP_054667861.1, F0P95_RS01485, WP_054667864.1, WP_054667865.1, WP_054662205.1, WP_054661361.1, WP_054664727.1, WP_054666639.1, WP_054664465.1, WP_054667273.1